Organism: Oryza sativa Japonica Group
Source: PlantRegMap (part 2 of 10)

Genes with the motif in their promoter, continued:
LOC_Os12g36370, LOC_Os07g39080, LOC_Os04g23420, LOC_Os03g49100, LOC_Os08g45000, LOC_Os11g14170, LOC_Os11g02650, LOC_Os09g04250, LOC_Os10g24640, LOC_Os06g07869, LOC_Os09g19980, LOC_Os12g11620, LOC_Os09g25470, LOC_Os10g34570, LOC_Os08g05100, LOC_Os09g29680, LOC_Os07g26320, LOC_Os04g36600, LOC_Os09g15800, LOC_Os02g20980, LOC_Os02g54370, LOC_Os06g41800, LOC_Os11g43340, LOC_Os03g51010, LOC_Os03g49220,
LOC_Os05g25510, LOC_Os07g12720, LOC_Os02g33420, LOC_Os04g13874, LOC_Os11g42240, LOC_Os03g53800, LOC_Os12g40500, LOC_Os05g23040, LOC_Os01g58700, LOC_Os03g01960, LOC_Os12g42540, LOC_Os05g35430, LOC_Os01g03020, LOC_Os09g03160, LOC_Os05g07890, LOC_Os01g25520, LOC_Os05g01840, LOC_Os12g30620, LOC_Os07g09610, LOC_Os02g44890, LOC_Os03g60100, LOC_Os11g39820, LOC_Os02g10300, LOC_Os06g06180, LOC_Os07g40120,
LOC_Os09g38239, LOC_Os02g01950, LOC_Os06g50480, LOC_Os03g31500, LOC_Os04g37630, LOC_Os06g30230, LOC_Os03g31000, LOC_Os08g33300, LOC_Os11g24340, LOC_Os03g02900, LOC_Os02g55050, LOC_Os11g36570, LOC_Os01g08360, LOC_Os07g40224, LOC_Os03g26380, LOC_Os11g44390, LOC_Os03g27260, LOC_Os02g24190, LOC_Os12g24900, LOC_Os02g29180, LOC_Os08g07930, LOC_Os10g41420, LOC_Os09g26540, LOC_Os07g27230, LOC_Os03g44150,
LOC_Os02g02730, LOC_Os07g11110, LOC_Os11g01010, LOC_Os11g35240, LOC_Os02g53470, LOC_Os06g09660, LOC_Os09g13420, LOC_Os11g24600, LOC_Os11g09850, LOC_Os05g37160, LOC_Os12g19290, LOC_Os06g10720, LOC_Os03g24420, LOC_Os05g39000, LOC_Os04g30170, LOC_Os05g38210, LOC_Os07g28590, LOC_Os04g24170, LOC_Os07g48960, LOC_Os12g15690, LOC_Os12g04940, LOC_Os11g30950, LOC_Os07g10710, LOC_Os03g25690, LOC_Os07g13430,
LOC_Os02g24920, LOC_Os10g06210, LOC_Os02g56960, LOC_Os06g13060, LOC_Os03g48160, LOC_Os12g44280, LOC_Os11g02600, LOC_Os07g44350, LOC_Os06g45240, LOC_Os12g37450, LOC_Os05g45280, LOC_Os02g19050, LOC_Os04g43720, LOC_Os11g28480, LOC_Os04g19310, LOC_Os12g13370, LOC_Os07g20140, LOC_Os12g24960, LOC_Os02g13390, LOC_Os05g40800, LOC_Os04g57810, LOC_Os08g09400, LOC_Os07g01330, LOC_Os03g08190, LOC_Os07g41320,
LOC_Os09g19880, LOC_Os01g71360, LOC_Os01g16100, LOC_Os04g13240, LOC_Os06g05920, LOC_Os01g16560, LOC_Os01g74500, LOC_Os01g70330, LOC_Os04g04320, LOC_Os03g26370, LOC_Os11g11540, LOC_Os04g53830, LOC_Os01g60760, LOC_Os10g31110, LOC_Os12g34970, LOC_Os01g59130, LOC_Os05g18650, LOC_Os09g18520, LOC_Os01g45040, LOC_Os01g70010, LOC_Os09g24940, LOC_Os02g18660, LOC_Os05g28450, LOC_Os02g35640, LOC_Os05g50810,
LOC_Os06g40200, LOC_Os08g08040, LOC_Os10g17740, LOC_Os01g12220, LOC_Os05g24000, LOC_Os06g12360, LOC_Os11g31440, LOC_Os03g04260, LOC_Os08g42000, LOC_Os07g36190, LOC_Os08g34040, LOC_Os06g49460, LOC_Os07g24280, LOC_Os08g16010, LOC_Os02g05790, LOC_Os07g46610, LOC_Os04g32220, LOC_Os05g28500, LOC_Os05g06830, LOC_Os11g32040, LOC_Os05g01210, LOC_Os02g58750, LOC_Os07g36670, LOC_Os04g24100, LOC_Os04g24960,
LOC_Os11g40760, LOC_Os02g09090, LOC_Os12g23830, LOC_Os03g30980, LOC_Os01g65350, LOC_Os08g17170, LOC_Os03g01830, LOC_Os11g09870, LOC_Os12g06930, LOC_Os07g35360, LOC_Os11g20440, LOC_Os03g26300, LOC_Os08g26460, LOC_Os04g24900, LOC_Os08g05550, LOC_Os01g63530, LOC_Os07g42540, LOC_Os07g12650, LOC_Os05g30240, LOC_Os05g16750, LOC_Os12g43910, LOC_Os06g19790, LOC_Os05g33320, LOC_Os05g23220, LOC_Os05g15650,
LOC_Os08g01460, LOC_Os01g70820, LOC_Os05g27960, LOC_Os07g37940, LOC_Os02g39520, LOC_Os10g03960, LOC_Os09g11200, LOC_Os03g44210, LOC_Os07g18480, LOC_Os01g28910, LOC_Os12g09600, LOC_Os08g21990, LOC_Os08g07510, LOC_Os12g28960, LOC_Os04g53200, LOC_Os01g07120, LOC_Os10g02050, LOC_Os06g43680, LOC_Os12g44120, LOC_Os04g30220, LOC_Os01g24120, LOC_Os05g50160, LOC_Os10g01840, LOC_Os06g02100, LOC_Os01g09720,
LOC_Os05g37510, LOC_Os04g31960, LOC_Os05g31630, ChrUn.fgenesh.gene.74, LOC_Os06g33340, LOC_Os05g38330, LOC_Os03g06200, LOC_Os10g18500, LOC_Os03g27110, LOC_Os06g12060, LOC_Os10g31864, LOC_Os05g03510, LOC_Os05g11210, LOC_Os04g46360, LOC_Os07g11030, LOC_Os12g33070, LOC_Os11g06740, LOC_Os02g48860, LOC_Os10g20470, LOC_Os07g09100, LOC_Os01g50730, LOC_Os12g14374, LOC_Os12g05760, LOC_Os10g40590, LOC_Os04g45300,
LOC_Os09g20860, LOC_Os04g15890, LOC_Os09g26910, LOC_Os11g36980, LOC_Os07g45194, LOC_Os10g24970, LOC_Os02g18310, LOC_Os04g05630, LOC_Os07g42950, LOC_Os07g09330, LOC_Os11g09530, LOC_Os01g24750, LOC_Os06g10560, LOC_Os01g22880, LOC_Os05g03680, LOC_Os03g63670, LOC_Os09g39540, LOC_Os04g44270, LOC_Os01g09760, LOC_Os11g30030, LOC_Os01g40990, LOC_Os06g30470, LOC_Os10g31000, LOC_Os11g47436, LOC_Os09g18320,
LOC_Os02g13360, LOC_Os09g26110, LOC_Os07g37110, LOC_Os07g05670, LOC_Os07g10370, LOC_Os02g13080, LOC_Os03g53270, LOC_Os04g43440, LOC_Os06g44250, LOC_Os07g44100, LOC_Os09g35670, LOC_Os03g22490, LOC_Os10g35390, LOC_Os01g08550, LOC_Os04g54100, LOC_Os06g38430, LOC_Os04g53800, LOC_Os01g09510, LOC_Os08g42530, LOC_Os06g37870, LOC_Os07g15620, LOC_Os03g25540, LOC_Os01g36720, LOC_Os01g09680, LOC_Os01g42640,
LOC_Os09g32930, LOC_Os10g10140, LOC_Os01g67160, LOC_Os09g13780, LOC_Os07g07709, LOC_Os06g42780, LOC_Os05g22270, LOC_Os10g40555, LOC_Os07g38860, LOC_Os06g43900, LOC_Os09g36870, LOC_Os09g32540, LOC_Os07g27790, LOC_Os01g22850, LOC_Os11g20170, LOC_Os04g56654, LOC_Os07g10690, LOC_Os02g08470, LOC_Os05g40220, LOC_Os01g34600, LOC_Os08g04720, LOC_Os12g17960, LOC_Os04g02470, LOC_Os06g45040, LOC_Os02g18390,
LOC_Os02g15270, LOC_Os01g14320, LOC_Os02g06540, LOC_Os08g03710, LOC_Os01g45130, LOC_Os01g68970, LOC_Os01g07430, LOC_Os09g10400, LOC_Os07g34680, LOC_Os01g42420, LOC_Os12g28250, LOC_Os07g12340, LOC_Os03g11140, LOC_Os05g51100, LOC_Os07g08790, LOC_Os01g12470, LOC_Os09g12550, LOC_Os12g41080, LOC_Os08g40140, LOC_Os05g45950, LOC_Os02g18160, LOC_Os12g06840, LOC_Os02g02390, LOC_Os08g44190, LOC_Os09g16720,
LOC_Os02g30800, LOC_Os02g35480, LOC_Os04g30410, LOC_Os03g16870, LOC_Os02g27760, LOC_Os05g50460, LOC_Os03g52230, LOC_Os11g42350, LOC_Os10g42448, LOC_Os01g59750, LOC_Os12g26270, LOC_Os02g56750, LOC_Os08g13030, LOC_Os08g11240, LOC_Os02g04420, LOC_Os10g39084, LOC_Os12g40115, LOC_Os04g27050, LOC_Os09g04650, LOC_Os12g42060, LOC_Os07g08660, LOC_Os09g23200, LOC_Os08g38320, LOC_Os08g31430, LOC_Os12g38130,
LOC_Os01g05220, LOC_Os04g01610, LOC_Os04g18930, LOC_Os12g09610, LOC_Os07g01950, LOC_Os09g12620, LOC_Os02g55200, LOC_Os02g31150, LOC_Os03g12870, LOC_Os06g49270, LOC_Os05g03600, LOC_Os11g44530, LOC_Os01g31570, LOC_Os12g12300, LOC_Os11g41840, LOC_Os12g30550, LOC_Os08g40555, LOC_Os09g14170, LOC_Os03g48225, LOC_Os12g30540, LOC_Os12g40390, LOC_Os03g20270, LOC_Os12g07020, LOC_Os07g20880, LOC_Os04g25070,
LOC_Os07g35760, LOC_Os05g37340, LOC_Os09g36440, LOC_Os08g43430, LOC_Os01g17020, LOC_Os01g65750, LOC_Os09g15870, LOC_Os07g45140, LOC_Os07g03849, LOC_Os02g17840, LOC_Os02g18550, LOC_Os09g37200, LOC_Os04g49060, LOC_Os05g50950, LOC_Os12g02930, LOC_Os12g23780, LOC_Os05g35780, LOC_Os01g18160, LOC_Os05g45400, LOC_Os04g10420, LOC_Os02g34700, LOC_Os05g11810, LOC_Os06g39170, LOC_Os02g34860, LOC_Os05g09350,
LOC_Os01g35590, LOC_Os02g36050, LOC_Os03g27040, LOC_Os08g17655, LOC_Os02g24550, LOC_Os01g49190, LOC_Os02g14740, LOC_Os06g12910, LOC_Os12g39520, LOC_Os08g31260, LOC_Os01g43400, LOC_Os06g41600, LOC_Os05g15670, LOC_Os12g42140, LOC_Os01g34060, LOC_Os02g11030, LOC_Os05g15240, LOC_Os06g38500, LOC_Os06g07350, LOC_Os06g34180, LOC_Os09g30240, LOC_Os03g30720, LOC_Os08g12100, LOC_Os03g41400, LOC_Os05g08030,
LOC_Os04g58310, LOC_Os05g46550, LOC_Os10g17000, LOC_Os05g05550, LOC_Os08g32550, LOC_Os01g51650, LOC_Os02g02424, LOC_Os01g12720, LOC_Os04g08180, LOC_Os06g40730, LOC_Os08g33460, LOC_Os05g34690, LOC_Os09g25850, LOC_Os01g61630, LOC_Os05g26660, LOC_Os01g05550, LOC_Os12g37730, LOC_Os09g37540, LOC_Os04g53670, LOC_Os05g25650, LOC_Os10g11012, LOC_Os01g12940, LOC_Os03g41540, LOC_Os03g51620, LOC_Os05g13804,
LOC_Os04g22920, LOC_Os12g14290, LOC_Os04g13610, LOC_Os03g45800, LOC_Os11g40350, LOC_Os12g11360, LOC_Os07g30360, LOC_Os02g04924, LOC_Os08g17610, LOC_Os03g64110, LOC_Os01g47850, LOC_Os10g16850, LOC_Os04g06110, LOC_Os04g10569, LOC_Os02g24020, LOC_Os01g73080, LOC_Os03g42190, LOC_Os04g28310, LOC_Os07g16210, LOC_Os01g58850, LOC_Os03g17560, LOC_Os01g72210, LOC_Os06g14630, LOC_Os12g03650, LOC_Os02g35300,
LOC_Os06g29660, LOC_Os08g13980, LOC_Os03g15060, LOC_Os06g09650, LOC_Os09g25880, LOC_Os11g34300, LOC_Os08g05720, LOC_Os04g01640, LOC_Os09g23050, LOC_Os01g63550, LOC_Os01g09270, LOC_Os10g34840, LOC_Os10g27180, LOC_Os08g25560, LOC_Os06g48430, LOC_Os09g29270, LOC_Os06g03860, LOC_Os11g37010, LOC_Os01g47570, LOC_Os08g37550, LOC_Os02g08350, LOC_Os05g16320, LOC_Os03g05080, LOC_Os02g35910, LOC_Os12g44320,
LOC_Os03g55760, LOC_Os06g20190, LOC_Os03g46780, LOC_Os11g04267, LOC_Os04g57150, LOC_Os05g38500, LOC_Os11g24290, LOC_Os02g04980, LOC_Os08g43150, LOC_Os11g08180, LOC_Os08g33650, LOC_Os02g36320, LOC_Os05g26320, LOC_Os03g22900, LOC_Os06g12300, LOC_Os07g03250, LOC_Os04g01920, LOC_Os05g01450, LOC_Os08g41740, LOC_Os01g46932, LOC_Os12g08270, LOC_Os07g44650, LOC_Os09g20740, LOC_Os03g08070, LOC_Os01g14820,
LOC_Os03g59370, LOC_Os05g44580, LOC_Os12g26420, LOC_Os04g41630, LOC_Os03g38980, LOC_Os05g44030, LOC_Os07g04230, LOC_Os02g08180, LOC_Os03g18570, LOC_Os11g15000, LOC_Os09g11700, LOC_Os01g41170, LOC_Os09g28090, LOC_Os08g05480, LOC_Os12g30810, LOC_Os11g38100, LOC_Os12g10990, LOC_Os05g30440, LOC_Os12g42480, LOC_Os09g19690, LOC_Os04g31010, LOC_Os02g10940, LOC_Os09g27210, LOC_Os05g08820, LOC_Os06g06730,
LOC_Os06g19700, LOC_Os11g05880, LOC_Os09g21670, LOC_Os07g43604, LOC_Os12g05270, LOC_Os06g06580, LOC_Os07g49520, LOC_Os04g47790, LOC_Os08g14360, LOC_Os06g44540, LOC_Os01g14110, LOC_Os08g31180, LOC_Os01g08690, LOC_Os01g40070, LOC_Os03g37010, LOC_Os07g27340, LOC_Os01g36460, LOC_Os10g22770, LOC_Os08g23110, LOC_Os01g38440, LOC_Os06g07969, LOC_Os08g21330, LOC_Os07g08180, LOC_Os08g05260, LOC_Os05g02730,
LOC_Os05g01190, LOC_Os02g36440, LOC_Os05g27280, LOC_Os06g12640, LOC_Os03g01390, LOC_Os02g04730, LOC_Os12g35230, LOC_Os03g23040, LOC_Os06g12210, LOC_Os04g27810, LOC_Os05g39360, LOC_Os09g20530, LOC_Os10g33980, LOC_Os07g08480, LOC_Os10g28990, LOC_Os01g47100, LOC_Os01g55440, LOC_Os03g47460, LOC_Os05g34740, LOC_Os08g26160, LOC_Os01g07000, LOC_Os02g56110, LOC_Os01g68800, LOC_Os06g06330, LOC_Os03g55150,
LOC_Os02g50380, LOC_Os01g46590, LOC_Os07g35840, LOC_Os05g16370, LOC_Os08g06150, LOC_Os04g31140, LOC_Os12g37415, LOC_Os11g33160, LOC_Os01g31480, LOC_Os05g45320, LOC_Os12g09710, LOC_Os05g28970, LOC_Os04g20210, LOC_Os07g25430, LOC_Os03g12790, LOC_Os03g05130, LOC_Os03g09950, LOC_Os07g14940, LOC_Os05g23460, LOC_Os10g30170, LOC_Os10g24480, LOC_Os05g01870, LOC_Os03g14290, LOC_Os11g07940, LOC_Os06g49860,
LOC_Os09g22330, LOC_Os08g43310, LOC_Os02g48830, LOC_Os05g32190, LOC_Os06g19570, LOC_Os02g07250, LOC_Os01g53440, LOC_Os03g62250, LOC_Os10g20640, LOC_Os07g45160, LOC_Os10g15390, LOC_Os03g54220, LOC_Os07g23310, LOC_Os07g01580, LOC_Os12g09070, LOC_Os07g42150, LOC_Os03g30770, LOC_Os12g32610, LOC_Os03g40290, LOC_Os03g52290, LOC_Os03g43610, LOC_Os09g29990, LOC_Os07g22024, LOC_Os10g21890, LOC_Os03g25510,
LOC_Os05g34190, LOC_Os02g57640, LOC_Os08g40030, LOC_Os03g09300, LOC_Os08g13090, LOC_Os11g43240, LOC_Os07g20790, LOC_Os09g10620, LOC_Os06g01040, LOC_Os07g26920, LOC_Os03g20750, LOC_Os08g27220, LOC_Os05g23940, LOC_Os01g72550, LOC_Os04g32900, LOC_Os02g15720, LOC_Os08g05610, LOC_Os05g24170, LOC_Os04g59494, LOC_Os07g39260, LOC_Os09g36250, LOC_Os05g12580, LOC_Os11g16400, LOC_Os12g05210, LOC_Os09g21120,
LOC_Os03g39150, LOC_Os10g06710, LOC_Os08g05470, LOC_Os03g29510, LOC_Os05g51630, LOC_Os11g32650, LOC_Os04g47950, LOC_Os06g28390, LOC_Os02g30370, LOC_Os06g18800, LOC_Os02g30440, LOC_Os06g45140, LOC_Os08g09590, LOC_Os10g36510, LOC_Os07g28110, LOC_Os05g38620, LOC_Os06g08320, LOC_Os01g66620, LOC_Os03g07800, LOC_Os09g27310, LOC_Os06g07770, LOC_Os03g41600, LOC_Os04g48700, LOC_Os11g18270, LOC_Os01g18400,
LOC_Os10g30450, LOC_Os09g23410, LOC_Os02g19540, LOC_Os04g20810, LOC_Os06g08080, LOC_Os01g05800, LOC_Os09g36120, LOC_Os05g08840, LOC_Os12g01100, LOC_Os05g22770, LOC_Os01g34200, LOC_Os07g47650, LOC_Os09g29910, LOC_Os03g41460, LOC_Os03g58280, LOC_Os03g63580, LOC_Os02g47940, LOC_Os05g15600, LOC_Os07g28730, LOC_Os10g05360, LOC_Os07g20544, LOC_Os03g38300, LOC_Os06g10680, LOC_Os06g47550, LOC_Os05g27610,
LOC_Os11g02940, LOC_Os10g06890, LOC_Os06g13330, LOC_Os02g18614, LOC_Os02g54580, LOC_Os07g28880, LOC_Os03g63860, LOC_Os11g22660, LOC_Os01g37600, LOC_Os07g02780, LOC_Os02g13270, LOC_Os01g48950, LOC_Os04g51792, LOC_Os09g29420, LOC_Os06g36250, LOC_Os02g17400, LOC_Os11g07530, LOC_Os08g17670, LOC_Os09g13680, LOC_Os05g49100, LOC_Os11g07030, LOC_Os12g18280, LOC_Os07g40730, LOC_Os11g41000, LOC_Os05g28510,
LOC_Os08g02840, LOC_Os09g33870, LOC_Os02g16529, LOC_Os06g43090, LOC_Os07g30820, LOC_Os07g34150, LOC_Os07g03750, LOC_Os12g07480, LOC_Os03g31370, LOC_Os05g12500, LOC_Os06g10320, LOC_Os04g47140, LOC_Os02g35260, LOC_Os06g46240, LOC_Os01g18980, LOC_Os07g36250, LOC_Os06g19590, LOC_Os04g20240, LOC_Os04g09710, LOC_Os08g20290, LOC_Os11g35550, LOC_Os02g03420, LOC_Os12g42660, LOC_Os05g32670, LOC_Os11g02490,
LOC_Os03g31634, LOC_Os04g37470, LOC_Os08g33750, LOC_Os11g11730, LOC_Os11g35110, LOC_Os11g01400, LOC_Os02g34170, LOC_Os04g11440, LOC_Os09g10850, LOC_Os03g54990, LOC_Os08g37630, LOC_Os03g16280, LOC_Os06g45260, LOC_Os02g39220, LOC_Os04g18800, LOC_Os08g42890, LOC_Os06g15090, LOC_Os03g21900, LOC_Os01g60800, LOC_Os08g02030, LOC_Os01g16530, LOC_Os11g27380, LOC_Os03g18000, LOC_Os04g11170, LOC_Os05g07730,
LOC_Os04g03860, LOC_Os03g06210, LOC_Os08g41000, LOC_Os07g20200, LOC_Os09g31518, LOC_Os07g16830, LOC_Os08g19930, LOC_Os06g09880, LOC_Os07g36410, LOC_Os01g32990, LOC_Os08g41410, LOC_Os05g22920, LOC_Os03g24370, LOC_Os04g49920, LOC_Os08g01540, LOC_Os03g52890, LOC_Os12g37210, LOC_Os01g49770, LOC_Os04g18980, LOC_Os12g19840, LOC_Os10g03700, LOC_Os01g73260, LOC_Os11g20320, LOC_Os04g29510, LOC_Os01g35760,
LOC_Os02g16360, LOC_Os06g31390, LOC_Os02g10400, LOC_Os06g04690, LOC_Os08g30095, LOC_Os07g38880, LOC_Os02g02070, LOC_Os08g26280, LOC_Os03g36390, LOC_Os08g22020, LOC_Os01g54680, LOC_Os03g43190, LOC_Os07g43420, LOC_Os03g21950, LOC_Os07g14670, LOC_Os04g51900, LOC_Os06g47900, LOC_Os10g32880, LOC_Os04g29040, LOC_Os02g05810, LOC_Os05g25300, LOC_Os12g01880, LOC_Os02g05070, LOC_Os12g29080, LOC_Os04g26870,
LOC_Os04g40870, LOC_Os06g25240, LOC_Os03g44636, LOC_Os06g44040, LOC_Os10g18840, LOC_Os12g42810, LOC_Os05g30390, LOC_Os12g24590, LOC_Os09g01620, LOC_Os06g31650, LOC_Os02g46730, LOC_Os12g35120, LOC_Os07g23720, LOC_Os05g15070, LOC_Os02g27010, LOC_Os02g34310, LOC_Os01g43060, LOC_Os04g58480, LOC_Os07g31750, LOC_Os03g15330, LOC_Os02g30060, LOC_Os05g04530, LOC_Os12g41830, LOC_Os01g60440, LOC_Os03g64370,
LOC_Os02g05610, LOC_Os04g33720, LOC_Os01g69020, LOC_Os04g47190, LOC_Os08g04760, LOC_Os11g40340, LOC_Os02g01250, LOC_Os01g58770, LOC_Os01g40690, LOC_Os07g27140, LOC_Os07g35630, LOC_Os04g05870, LOC_Os07g06050, LOC_Os04g30820, LOC_Os03g01420, LOC_Os10g38860, LOC_Os10g06540, LOC_Os03g30160, LOC_Os09g10260, LOC_Os07g01710, LOC_Os02g34960, LOC_Os06g20930, LOC_Os11g38020, LOC_Os11g32710, LOC_Os07g04580,
LOC_Os08g40170, LOC_Os09g09580, LOC_Os03g13510, LOC_Os03g23000, LOC_Os01g68440, LOC_Os12g16460, LOC_Os01g08960, LOC_Os03g10790, LOC_Os02g34240, LOC_Os08g31814, LOC_Os01g49180, LOC_Os07g14480, LOC_Os12g27520, LOC_Os07g02950, LOC_Os02g16600, LOC_Os05g16130, LOC_Os11g39640, LOC_Os05g50550, LOC_Os12g38680, LOC_Os01g73160, LOC_Os05g17210, LOC_Os01g67930, LOC_Os03g50300, LOC_Os04g34040, LOC_Os04g31670,
LOC_Os01g59265, LOC_Os10g29790, LOC_Os03g06710, LOC_Os10g33990, LOC_Os09g23430, LOC_Os02g33580, LOC_Os08g27759, LOC_Os06g33350, LOC_Os05g10810, LOC_Os03g05420, LOC_Os05g18250, LOC_Os06g38440, LOC_Os08g02670, LOC_Os10g36390, LOC_Os04g43120, LOC_Os08g16470, LOC_Os07g37680, LOC_Os03g35340, LOC_Os10g04050, LOC_Os11g35650, LOC_Os07g36930, LOC_Os01g10060, LOC_Os02g47430, LOC_Os03g57900, LOC_Os03g49524,
LOC_Os02g42550, LOC_Os01g67180, LOC_Os12g28870, LOC_Os01g74280, LOC_Os06g14090, LOC_Os06g16530, LOC_Os10g29274, LOC_Os09g32660, LOC_Os05g38580, LOC_Os10g16740, LOC_Os03g62680, LOC_Os02g50070, LOC_Os07g16330, LOC_Os09g03210, LOC_Os07g02290, LOC_Os11g14780, LOC_Os12g43620, LOC_Os11g02830, LOC_Os08g37360, LOC_Os05g16590, LOC_Os07g42300, LOC_Os07g20220, LOC_Os12g08980, LOC_Os03g53500, LOC_Os03g48600,
LOC_Os10g33740, LOC_Os05g19370, LOC_Os01g13490, LOC_Os07g12710, LOC_Os08g08500, LOC_Os03g02400, LOC_Os02g43170, LOC_Os08g37820, LOC_Os12g40560, LOC_Os08g38510, LOC_Os06g23740, LOC_Os08g02370, LOC_Os07g11310, LOC_Os07g32990, LOC_Os03g62160, LOC_Os07g12100, LOC_Os03g41879, LOC_Os05g41080, LOC_Os07g15350, LOC_Os08g34370, LOC_Os08g43200, LOC_Os09g25400, LOC_Os01g18790, LOC_Os07g40100, LOC_Os02g15550,
LOC_Os06g07150, LOC_Os10g26670, LOC_Os09g27740, LOC_Os07g05020, LOC_Os10g33850, LOC_Os08g45050, LOC_Os10g03510, LOC_Os06g10330, LOC_Os02g19310, LOC_Os02g39410, LOC_Os02g09860, LOC_Os03g01360, LOC_Os12g05890, LOC_Os03g46030, LOC_Os10g17810, LOC_Os09g32830, LOC_Os11g06170, LOC_Os01g35580, ChrUn.fgenesh.gene.53, LOC_Os05g01860, LOC_Os04g19990, LOC_Os04g43380, LOC_Os08g15490, LOC_Os09g15980, LOC_Os04g18920,
LOC_Os12g20260, LOC_Os07g30860, LOC_Os08g22036, LOC_Os01g48470, LOC_Os02g43980, LOC_Os11g17910, LOC_Os12g21930, LOC_Os02g19020, LOC_Os08g06520, LOC_Os01g39070, LOC_Os07g24730, LOC_Os09g20240, LOC_Os10g07080, LOC_Os07g48000, LOC_Os03g59190, LOC_Os01g31310, LOC_Os08g10380, LOC_Os08g03579, LOC_Os08g02990, LOC_Os12g41090, LOC_Os12g16030, LOC_Os07g43850, LOC_Os01g13010, LOC_Os12g36780, LOC_Os04g56810,
LOC_Os09g30090, LOC_Os12g40520, LOC_Os12g24240, LOC_Os06g17629, LOC_Os09g01160, LOC_Os02g28930, LOC_Os03g03110, LOC_Os11g08980, LOC_Os11g22890, LOC_Os11g11090, LOC_Os01g42909, LOC_Os03g50780, LOC_Os04g53600, LOC_Os05g00994, LOC_Os02g08018, LOC_Os04g57340, LOC_Os05g07030, LOC_Os06g07270, LOC_Os04g13860, LOC_Os01g37790, LOC_Os08g23960, LOC_Os06g34360, LOC_Os10g35730, LOC_Os12g39370, ChrSy.fgenesh.gene.24,
LOC_Os02g33900, LOC_Os08g35930, LOC_Os08g16670, LOC_Os08g22930, LOC_Os11g35762, LOC_Os08g17830, LOC_Os11g36420, LOC_Os01g23180, LOC_Os12g11730, LOC_Os03g03790, LOC_Os02g04850, LOC_Os01g49080, LOC_Os08g19410, LOC_Os01g57310, LOC_Os07g46760, LOC_Os10g31180, LOC_Os04g15944, LOC_Os11g24170, LOC_Os01g21660, LOC_Os09g13600, LOC_Os05g23850, LOC_Os06g41820, LOC_Os07g37190, LOC_Os06g17480, LOC_Os06g44650,
LOC_Os02g02310, LOC_Os03g62780, LOC_Os05g28350, LOC_Os12g42260, LOC_Os02g58590, LOC_Os03g07170, LOC_Os03g59630, LOC_Os10g22760, LOC_Os05g19040, LOC_Os11g38630, LOC_Os07g46720, LOC_Os06g17070, LOC_Os12g32910, LOC_Os08g44980, LOC_Os01g16280, LOC_Os12g01380, LOC_Os12g30580, LOC_Os05g12270, LOC_Os09g02810, LOC_Os03g62420, LOC_Os10g38760, LOC_Os01g14880, LOC_Os04g40380, LOC_Os12g30780, LOC_Os10g19880,
LOC_Os04g44810, LOC_Os06g20300, LOC_Os01g08820, LOC_Os05g27660, LOC_Os05g11490, LOC_Os08g31670, LOC_Os09g03300, LOC_Os06g30400, LOC_Os12g26810, LOC_Os02g51740, LOC_Os12g41270, LOC_Os03g52920, LOC_Os01g38040, LOC_Os01g54800, LOC_Os12g43350, LOC_Os09g13760, LOC_Os04g52060, LOC_Os05g49330, LOC_Os03g26440, LOC_Os12g39460, LOC_Os05g50020, LOC_Os12g40540, LOC_Os05g43070, LOC_Os11g19210, LOC_Os03g23250,
LOC_Os09g32570, LOC_Os06g44900, LOC_Os07g45470, LOC_Os09g34160, LOC_Os03g63800, LOC_Os01g09560, LOC_Os02g38990, LOC_Os02g54410, LOC_Os04g15780, LOC_Os04g26090, LOC_Os06g20440, LOC_Os07g15340, LOC_Os09g32948, LOC_Os06g17730, LOC_Os03g22180, LOC_Os11g26690, LOC_Os04g32260, LOC_Os11g05050, LOC_Os02g41630, LOC_Os01g36530, LOC_Os10g35650, LOC_Os06g11010, LOC_Os01g12060, LOC_Os11g43130, LOC_Os09g15830,
LOC_Os11g30210, LOC_Os11g39770, LOC_Os03g33670, LOC_Os03g20700, LOC_Os01g32950, LOC_Os01g69980, LOC_Os03g46730, LOC_Os03g16460, LOC_Os01g28590, LOC_Os07g33240, LOC_Os04g40010, LOC_Os02g10550, LOC_Os02g56260, LOC_Os02g05365, LOC_Os05g26140, LOC_Os10g27000, LOC_Os02g13900, LOC_Os06g32700, LOC_Os02g18700, LOC_Os03g05980, LOC_Os02g54800, LOC_Os05g44710, LOC_Os01g08610, LOC_Os05g40720, LOC_Os02g14570,
LOC_Os10g06360, LOC_Os05g50770, LOC_Os01g42480, LOC_Os07g31550, LOC_Os11g08850, CCZ1, ChrSy.fgenesh.gene.86, LOC_Os02g14120, LOC_Os11g30300, LOC_Os03g10340, LOC_Os01g16920, LOC_Os11g03410, LOC_Os02g58670, LOC_Os11g29330, LOC_Os06g05570, LOC_Os11g40500, LOC_Os06g38380, LOC_Os03g55810, LOC_Os09g27470, LOC_Os03g28190, LOC_Os02g07630, LOC_Os08g05900, LOC_Os06g25420, LOC_Os08g41980, ChrUn.fgenesh.gene.86,
LOC_Os11g01410, LOC_Os03g58930, LOC_Os06g45910, LOC_Os11g06200, LOC_Os03g53720, LOC_Os10g03280, LOC_Os04g21810, LOC_Os01g34330, LOC_Os09g15150, LOC_Os03g59550, LOC_Os12g16830, LOC_Os08g01320, LOC_Os12g38830, LOC_Os07g31230, LOC_Os10g23280, LOC_Os12g40680, LOC_Os01g02334, LOC_Os02g36060, LOC_Os07g14440, LOC_Os01g26070, LOC_Os06g42020, LOC_Os10g22170, LOC_Os06g34730, LOC_Os10g07966, LOC_Os05g34700,
LOC_Os05g05180, LOC_Os12g07620, LOC_Os09g23580, LOC_Os10g37840, LOC_Os09g09360, LOC_Os06g13470, LOC_Os05g20110, LOC_Os05g49470, LOC_Os10g20900, LOC_Os11g28210, LOC_Os10g29440, LOC_Os12g09200, LOC_Os11g38040, LOC_Os08g36600, LOC_Os02g57500, LOC_Os12g33250, LOC_Os07g32430, LOC_Os02g41620, LOC_Os01g06140, LOC_Os09g25890, LOC_Os07g03328, LOC_Os04g39890, LOC_Os11g44700, LOC_Os04g56630, LOC_Os02g01610,
LOC_Os12g10160, LOC_Os02g38430, LOC_Os10g25770, LOC_Os12g05130, LOC_Os11g04940, LOC_Os03g21710, LOC_Os06g24370, LOC_Os03g35510, LOC_Os08g34300, LOC_Os11g36200, LOC_Os04g26590, LOC_Os09g21210, LOC_Os02g29980, LOC_Os01g20850, LOC_Os09g30498, LOC_Os10g22370, LOC_Os03g49580, LOC_Os07g12970, LOC_Os01g59050, LOC_Os12g26090, LOC_Os04g56100, LOC_Os05g38810, LOC_Os11g04270, LOC_Os05g31820, LOC_Os04g02690,
LOC_Os02g04160, LOC_Os07g06610, LOC_Os04g08034, LOC_Os12g20144, LOC_Os05g41530, LOC_Os09g27140, LOC_Os01g73000, LOC_Os07g18980, LOC_Os07g10800, LOC_Os08g09820, LOC_Os09g02070, LOC_Os09g29404, LOC_Os11g29230, LOC_Os12g07380, LOC_Os01g41890, LOC_Os03g44270, LOC_Os07g25130, LOC_Os11g44880, LOC_Os01g65330, LOC_Os02g31100, LOC_Os08g16950, LOC_Os02g46720, LOC_Os02g49280, LOC_Os09g20550, LOC_Os04g24120,
LOC_Os03g43420, LOC_Os01g73540, LOC_Os04g56710, LOC_Os04g14860, LOC_Os01g68524, LOC_Os05g10210, LOC_Os03g39700, LOC_Os01g49270, LOC_Os03g15010, LOC_Os02g08080, LOC_Os02g06460, LOC_Os05g11460, LOC_Os02g12630, LOC_Os05g05560, LOC_Os03g18420, LOC_Os11g38400, LOC_Os10g30719, LOC_Os05g41110, LOC_Os08g35520, LOC_Os09g39034, LOC_Os09g30442, LOC_Os06g20130, LOC_Os09g08150, LOC_Os09g31140, LOC_Os03g11380,
LOC_Os09g23870, LOC_Os04g34580, LOC_Os04g38380, LOC_Os01g58550, LOC_Os08g21260, LOC_Os04g02300, LOC_Os09g02490, LOC_Os10g19830, LOC_Os12g14720, LOC_Os01g61540, LOC_Os06g13000, LOC_Os07g20840, LOC_Os04g24294, LOC_Os11g28510, LOC_Os12g37850, LOC_Os12g10550, LOC_Os09g15750, LOC_Os06g12940, LOC_Os06g50650, LOC_Os09g21540, LOC_Os05g33500, LOC_Os08g11920, LOC_Os10g22560, LOC_Os03g14100, LOC_Os03g12900,
LOC_Os02g01630, LOC_Os07g42610, LOC_Os02g02750, LOC_Os09g28560, LOC_Os05g32330, LOC_Os04g23980, LOC_Os07g11340, LOC_Os05g34560, LOC_Os09g19700, LOC_Os05g03210, LOC_Os10g01450, LOC_Os07g03200, LOC_Os10g10110, LOC_Os05g36150, LOC_Os06g34860, LOC_Os03g50364, LOC_Os02g01230, LOC_Os10g11672, LOC_Os05g12330, LOC_Os11g13840, LOC_Os11g03720, LOC_Os12g10120, LOC_Os03g08820, LOC_Os10g22700, LOC_Os07g24560,
LOC_Os07g16240, LOC_Os04g13890, LOC_Os01g21560, LOC_Os03g49510, LOC_Os02g19280, LOC_Os05g36140, LOC_Os10g10880, LOC_Os03g44660, LOC_Os12g35010, LOC_Os03g57760, LOC_Os01g56390, LOC_Os05g12790, LOC_Os11g38030, LOC_Os01g39280, LOC_Os03g25140, LOC_Os06g37980, LOC_Os02g49830, LOC_Os11g37300, LOC_Os07g33770, LOC_Os05g31210, LOC_Os04g57730, LOC_Os06g01650, LOC_Os12g40180, LOC_Os11g10230, LOC_Os03g60130,
LOC_Os07g40140, LOC_Os03g16850, LOC_Os03g32660, LOC_Os03g14920, LOC_Os04g07280, LOC_Os11g02660, LOC_Os09g26170, LOC_Os11g41560, LOC_Os07g30200, LOC_Os12g21760, LOC_Os04g37690, LOC_Os03g58320, LOC_Os09g27040, LOC_Os09g31450, LOC_Os02g41530, LOC_Os04g28720, LOC_Os02g14730, LOC_Os06g48210, LOC_Os07g22890, LOC_Os08g15204, LOC_Os06g09620, LOC_Os11g14060, LOC_Os07g11020, LOC_Os09g12360, LOC_Os01g13820,
LOC_Os01g57900, LOC_Os05g30220, LOC_Os07g35650, LOC_Os03g46424, LOC_Os01g72690, LOC_Os04g18430, LOC_Os05g40300, LOC_Os05g37720, LOC_Os11g16500, LOC_Os11g42040, LOC_Os06g22394, LOC_Os03g24470, LOC_Os09g39120, LOC_Os09g20520, LOC_Os06g16290, LOC_Os04g17310, LOC_Os10g08490, LOC_Os10g24090, LOC_Os03g08410, LOC_Os08g29390, LOC_Os09g17530, LOC_Os03g22340, LOC_Os03g40060, LOC_Os03g07660, LOC_Os05g14100,
LOC_Os01g34230, LOC_Os06g23650, LOC_Os05g35350, LOC_Os09g20270, LOC_Os10g40510, LOC_Os03g58810, LOC_Os05g12140, LOC_Os04g35300, LOC_Os10g17830, LOC_Os04g02310, LOC_Os01g38530, LOC_Os05g27250, LOC_Os03g15370, LOC_Os12g26570, LOC_Os02g42200, LOC_Os07g23190, LOC_Os07g23600, LOC_Os09g36840, LOC_Os07g07260, LOC_Os11g03200, LOC_Os10g28580, LOC_Os03g18800, LOC_Os01g05390, LOC_Os10g02950, LOC_Os01g35950,
LOC_Os03g17050, LOC_Os12g31840, LOC_Os09g15500, LOC_Os06g03010, LOC_Os08g04970, LOC_Os01g66230, LOC_Os07g24480, LOC_Os08g05970, LOC_Os03g58050, LOC_Os06g48590, LOC_Os12g28230, LOC_Os11g43650, LOC_Os06g42620, LOC_Os08g21554, LOC_Os01g21585, LOC_Os11g35810, LOC_Os02g10540, LOC_Os01g16890, LOC_Os05g42230, LOC_Os01g36600, LOC_Os11g34590, LOC_Os11g11600, LOC_Os01g18720, LOC_Os04g42760, LOC_Os08g11810,
LOC_Os11g09800, LOC_Os03g53770, LOC_Os12g27980, LOC_Os03g27200, LOC_Os02g22610, LOC_Os10g40824, LOC_Os06g42810, LOC_Os02g35090, LOC_Os03g60880, LOC_Os12g39870, LOC_Os03g18320, LOC_Os04g45030, LOC_Os01g26280, LOC_Os06g17690, LOC_Os08g08890, LOC_Os01g34470, LOC_Os12g18010, LOC_Os07g28720, LOC_Os11g07300, LOC_Os05g31380, LOC_Os07g09730, LOC_Os03g35870, LOC_Os10g35070, LOC_Os05g33644, LOC_Os06g01430,
LOC_Os12g02280, LOC_Os01g09530, LOC_Os05g07610, LOC_Os03g15360, LOC_Os03g57920, LOC_Os03g22700, LOC_Os10g25250, LOC_Os01g50934, LOC_Os04g01580, LOC_Os11g32930, LOC_Os09g15180, LOC_Os10g08850, LOC_Os01g18860, LOC_Os03g19760, LOC_Os09g20880, LOC_Os05g02050, LOC_Os08g03590, LOC_Os10g05500, LOC_Os05g03160, LOC_Os07g12790, LOC_Os09g29430, LOC_Os03g39870, LOC_Os03g19436, LOC_Os08g27660, LOC_Os02g45950,
LOC_Os12g32170, LOC_Os03g04300, LOC_Os06g42260, LOC_Os08g17920, LOC_Os08g18030, LOC_Os01g68960, LOC_Os07g03160, LOC_Os11g36700, LOC_Os11g32890, LOC_Os11g05230, LOC_Os01g56150, LOC_Os01g42980, LOC_Os05g07440, LOC_Os01g33450, LOC_Os04g43930, LOC_Os02g40760, LOC_Os04g07540, LOC_Os06g29270, LOC_Os04g31240, ChrUn.fgenesh.gene.85, LOC_Os08g26810, LOC_Os07g17140, LOC_Os06g12890, LOC_Os01g60610, LOC_Os01g55090,
LOC_Os03g60260, LOC_Os06g30760, LOC_Os12g08600, LOC_Os03g28920, LOC_Os12g19140, LOC_Os02g01765, LOC_Os01g20030, LOC_Os09g35900, LOC_Os10g21784, LOC_Os09g26510, LOC_Os07g39700, LOC_Os02g37600, LOC_Os11g09100, LOC_Os02g04180, LOC_Os09g32240, LOC_Os11g12120, LOC_Os05g03450, LOC_Os02g34640, LOC_Os01g36110, LOC_Os02g08120, LOC_Os04g52130, LOC_Os08g31510, LOC_Os04g34500, LOC_Os05g48580, LOC_Os08g24760,
LOC_Os12g32250, LOC_Os01g61300, LOC_Os06g42730, LOC_Os01g74520, LOC_Os02g18220, LOC_Os09g19910, LOC_Os01g29390, LOC_Os02g49180, LOC_Os11g20500, LOC_Os07g31720, LOC_Os08g41790, LOC_Os07g28580, LOC_Os06g36880, LOC_Os04g20380, LOC_Os12g30150, LOC_Os07g38510, LOC_Os01g61250, LOC_Os06g07978, LOC_Os03g15680, LOC_Os06g32340, LOC_Os12g19710, LOC_Os08g13850, LOC_Os01g60569, LOC_Os05g14830, LOC_Os12g40450

Regulon: LOC_Os02g55380 targets
